Separation of Sister Chromatids

Organism: Xenopus tropicalis
Source: Reactome R-XTR-2467813; GO: mitotic sister chromatid separation (GO:0051306)

Inferred computationally, by protein orthology, from the curated human pathway; names of forms and residue numbers follow that pathway's proteins.

Evidence (PubMed): 12194817, 11509732, 12070128, 11081627, 10411507

Part of: Mitotic Anaphase

Steps, following the curated links (steps without a link are placed after those that make their inputs):

Reaction 1: Association of Securin with Cdc20:APC/C complex
Inputs: PTTG1 (XB5905938) + CDC20:p-APC/C
Outputs: CDC20:p-APC/C:PTTG1
Location: cytosol
Where:
  CDC20:p-APC/C = complex of phosphorylated anaphase promoting complex (APC/C), CDC20
  phosphorylated anaphase promoting complex (APC/C) = complex of ANAPC4, ANAPC5, CDC16, Ghost homologue of UBE2E1, anapc10, Ghost homologue of ANAPC16, Ghost homologue of UBE2S, anapc15, ANAPC7, CDC27, anapc11, Ghost homologue of UBE2D1, ANAPC2, ANAPC1, CDC23, Ghost homologue of UBE2C, CDC26
  CDC20:p-APC/C:PTTG1 = complex of PTTG1 (XB5905938), CDC20:p-APC/C
Evidence (PubMed): 12070128
Follows, from another pathway: Activation of APC/C:Cdc20 by dissociation of Cdc20:phospho-APC/C from Cdc20:phospho-APC/C:Mad2:Bub3:BubR1 (in APC/C:Cdc20 mediated degradation of mitotic proteins)
Leads to: step 2

Reaction 2: Ubiquitination of Securin by phospho-APC/C:Cdc20 complex
Inputs: CDC20:p-APC/C:PTTG1 + 3 ubiquitin
Outputs: CDC20:pAPC/C:K11polyUb-PTTG1
Location: cytosol
Enzyme or catalyst: CDC20:p-APC/C:PTTG1, ubiquitin-protein transferase activity (active unit: phosphorylated anaphase promoting complex (APC/C)) (EC 6.3.2.19)
Where:
  ubiquitin = any of rps27a(1-76), ubc, uba52
  CDC20:pAPC/C:K11polyUb-PTTG1 = complex of K11polyUb-PTTG1 (XB5905938), CDC20:p-APC/C
  K11polyUb-PTTG1 (XB5905938): with ubiquitinylated lysine
Evidence (PubMed): 12070128, 18485873
Leads to: step 3

Reaction 3: Degradation of multiubiquitinated Securin
Inputs: CDC20:pAPC/C:K11polyUb-PTTG1
Outputs: 4 ubiquitin + CDC20:p-APC/C
Location: cytosol
Enzyme or catalyst: 26S proteasome, endopeptidase activity
Where:
  26S proteasome = complex of 20S core particle, 19S regulatory particle
  20S core particle = complex of 2 20S CP inner ring, 2 20S CP outer ring
  20S CP inner ring = complex of PSMB2, Ghost homologue of PSMB3, Ghost homologue of PSMB5, PSMB1, Ghost homologue of PSMB6, Ghost homologue of PSMB7, Ghost homologue of PSMB4
  20S CP outer ring = complex of PSMA3, PSMA1, PSMA6, PSMA7, PSMA2, PSMA4, PSMA5
  19S regulatory particle = complex of 19S RP base, 19S RP lid
  19S RP base = complex of PSMD1, Ghost homologue of ADRM1, PSMC2:PSMC1:PSMD2, PSMC3:PSMC6, PSMC4:PSMC5
  PSMC2:PSMC1:PSMD2 = complex of PSMD2, PSMC2:PSMC1
  PSMC2:PSMC1 = complex of PSMC1, PSMC2
  PSMC3:PSMC6 = complex of PSMC3, PSMC6
  PSMC4:PSMC5 = complex of PSMC4, PSMC5
  19S RP lid = complex of 19S RP lid particle 2, PSMD8
  19S RP lid particle 2 = complex of 19S RP Lid Module 1, 19S RP lid particle 3
  19S RP Lid Module 1 = complex of PSMD11, PSMD7:PSMD12:PSMD13:PSMD14
  PSMD7:PSMD12:PSMD13:PSMD14 = complex of PSMD13, PSMD7, PSMD14, PSMD12
  19S RP lid particle 3 = complex of PSMD6, PSMD3, Ghost homologue of SEM1
Evidence (PubMed): 12070128
Leads to: step 4
Leads on, in another pathway, to: Dissociation of Cdc20 from APC/C complex (in Conversion from APC/C:Cdc20 to APC/C:Cdh1 in late anaphase)

Reaction 4: Autocleavage of Separin
Inputs: ESPL1
Outputs: ESPL1 Autocleaved
Location: cytosol
Enzyme or catalyst: ESPL1, cysteine-type peptidase activity (EC 3.4)
Where:
  ESPL1 Autocleaved = complex of ESPL1(1-1506), ESPL1(1536-2120), ESPL1(1507-1535)
Evidence (PubMed): 12194817
Leads to: step 5

Reaction 5: ESPL1 (Separase) cleaves centromeric cohesin
Inputs: p-RAD21-Ac-Cohesin:PDS5:p-CDCA5:WAPAL:Sister Centromeres:Kinetochores:Microtubules
Outputs: Cleaved Cohesin:PDS5:p-CDCA5:WAPAL:Sister Centromeres:Kinetochores:Microtubules
Location: chromosome, centromeric region
Enzyme or catalyst: ESPL1 Autocleaved [cytosol], cysteine-type peptidase activity (EC 3.4)
Where:
  p-RAD21-Ac-Cohesin:PDS5:p-CDCA5:WAPAL:Sister Centromeres:Kinetochores:Microtubules = complex of p-RAD21-Ac-Cohesin, phospho-cdca5, 2 Sister Centromere, 2 Microtubule-bound kinetochore, wapl, PDS5
  p-RAD21-Ac-Cohesin = complex of Ghost homologue of STAG1, Ghost homologue of p-S454-RAD21, SMC1A, 2xAcK-SMC3, STAG2
  2xAcK-SMC3: with N6-acetyl-L-lysine at 105, N6-acetyl-L-lysine at 106
  phospho-cdca5: with O-phospho-L-threonine at 159, O-phospho-L-serine at 21, O-phospho-L-serine at 75
  Microtubule-bound kinetochore = complex of Kinetochore, 15 Microtubule
  Kinetochore = complex of Mitotic checkpoint complex, PPP1CC, Ghost homologue of SKA1, INCENP, CENPE, PLK1, TAOK1, Ghost homologue of KIF18A, Ghost homologue of KIF2A, SKA2, XPO1, Ghost homologue of CLIP1, CDC20, RCC2, pafah1b1(1-410), CCAN network, KMN network, MAD1L1, Ghost homologue of CLASP2, BUB1, Ghost homologue of CENPA, Ghost homologue of CKAP5, RPS27, Ghost homologue of KIF2B, Ghost homologue of SPDL1, Dynein complex, Ghost homologue of SGOL1, PP2A, AHCTF1, sgo2, NDE1, B9D2, Nup107-160 complex, ERCC6L, CLASP1, MAPRE1, Ghost homologue of KIF2C, RANGAP1, CENPF, NDEL1, RANBP2, NUDC, Chromosome passenger complex, RZZ complex
  Mitotic checkpoint complex = complex of BUB1B, CDC20, MAD2L1, BUB3
  CCAN network = complex of cenps, CENPL, CENP-(H,I, K) complex, CENPM, cenpc, CENPN, CENP-O complex, CENPT
  CENP-(H,I, K) complex = complex of CENPH, CENPI, CENPK
  CENP-O complex = complex of CENPP, Ghost homologue of ITGB3BP, cenpu, Ghost homologue of CENPQ, CENPO
  KMN network = complex of KNL1:ZWINT, NDC80 complex, Mis12 complex
  KNL1:ZWINT = complex of KNL1, Ghost homologue of ZWINT
  NDC80 complex = complex of Ghost homologue of SPC24, SPC25, Ghost homologue of NUF2, NDC80
  Mis12 complex = complex of PMF1, NSL1, MIS12, DSN1
  Dynein complex = complex of 2 DICs, 2 DLIs, DHC dimer, 2 DYNLL1
  DICs = any of dync1i1, DYNC1I2
  DLIs = any of DYNC1LI2, dync1li1
  DHC dimer = complex of 2 Ghost homologue of DYNC1H1
  PP2A = complex of PP2A regulatory subunit B56, PP2A-catalytic subunit C, PP2A-subunit A
  PP2A regulatory subunit B56 = any of ppp2r5a, ppp2r5b, ppp2r5c, ppp2r5e
  PP2A-catalytic subunit C = any of PPP2CA, PPP2CB
  PP2A-subunit A = any of ppp2r1a, ppp2r1b
  Nup107-160 complex = complex of NUP37, NUP43, NUP85, SEC13, NUP98-5, Ghost homologue of NUP160, NUP133, SEH1L-1, NUP107
  Chromosome passenger complex = complex of BIRC5 (birc5l), CDCA8, INCENP, AURKB
  RZZ complex = complex of ZWILCH, Ghost homologue of KNTC1, ZW10
  Microtubule = complex of 13 Microtubule protofilament
  PDS5 = any of PDS5A, PDS5B
  Cleaved Cohesin:PDS5:p-CDCA5:WAPAL:Sister Centromeres:Kinetochores:Microtubules = complex of phospho-cdca5, 2 Sister Centromere, Cleaved Cohesin, 2 Kinetochore, wapl, 30 Microtubule, PDS5
  Cleaved Cohesin = complex of Ghost homologue of STAG1, SMC1A, STAG2, 2xAcK-SMC3, Ghost homologue of p-S454-RAD21(451-631), Ghost homologue of RAD21(173-450), Ghost homologue of RAD21(1-172)
Evidence (PubMed): 11509732, 22885700, 15737063

Reaction 6: Securin sequesters Separase
Inputs: PTTG1 (XB5905938) + ESPL1
Outputs: PTTG1:ESPL1
Location: cytosol
Where:
  PTTG1:ESPL1 = complex of PTTG1 (XB5905938), ESPL1
Evidence (PubMed): 12194817, 9892021, 11081627, 10411507, 11371342

Members (122): XB5905938, ahctf1, anapc1, anapc10, anapc11, anapc15, anapc2, anapc4, anapc5, anapc7, aurkb, b9d2, birc5l, bub1, bub1b, bub3, cdc16, cdc20, cdc23, cdc26, cdc27, cdca5, cdca8, cenpc, cenpe, cenpf, cenph, cenpi, cenpk, cenpl, cenpm, cenpn, cenpo, cenpp, cenps, cenpt, cenpu, clasp1, dsn1, dync1i1, dync1i2, dync1li1, dync1li2, dynll1, ercc6l, espl1, incenp, knl1, mad1l1, mad2l1, mapre1, mis12, ndc80, nde1, ndel1, nsl1, nudc, nup107, nup133, nup37, nup43, nup85, nup98, pafah1b1, pds5a, pds5b, plk1, pmf1, ppp1cc, ppp2ca, ppp2cb, ppp2r1a, ppp2r1b, ppp2r5a, ppp2r5b, ppp2r5c, ppp2r5e, psma1, psma2, psma3, psma4, psma5, psma6, psma7, psmb1, psmb2, psmc1, psmc2, psmc3, psmc4, psmc5, psmc6, psmd1, psmd11, psmd12, psmd13, psmd14, psmd2, psmd3, psmd6, psmd7, psmd8, ranbp2, rangap1, rcc2, rps27, rps27a, sec13, seh1l, sgo2, ska2, smc1a, smc3, spc25, stag2, taok1, uba52, ubc, wapl, xpo1, zw10, zwilch